A KEGG organism pathway
Organism: Psychrobacillus psychrodurans (Prokaryotes > Bacteria > Bacilli > Psychrobacillus)
Derived from the reference map by orthology, which does not show that the pathway is active here.

## Reaction sequence 1
1. L-Aspartate => 4-Phospho-L-aspartate. ATP + L-Aspartate <=> ADP + 4-Phospho-L-aspartate (R00480, EC 2.7.2.4). Catalysed by aspartate kinase: ACQCPR_05875, ACQCPR_11950, ACQCPR_15545.
2. 4-Phospho-L-aspartate => L-Aspartate 4-semialdehyde. L-Aspartate 4-semialdehyde + Orthophosphate + NADP+ <=> 4-Phospho-L-aspartate + NADPH + H+ (R02291, EC 1.2.1.11). Catalysed by aspartate-semialdehyde dehydrogenase: ACQCPR_06740.
3. L-Aspartate 4-semialdehyde => (2S,4S)-4-Hydroxy-2,3,4,5-tetrahydrodipicolinate. L-Aspartate 4-semialdehyde + Pyruvate <=> (2S,4S)-4-Hydroxy-2,3,4,5-tetrahydrodipicolinate + H2O (R10147, EC 4.3.3.7). Catalysed by 4-hydroxy-tetrahydrodipicolinate synthase: dapA (ACQCPR_06745), dapA (ACQCPR_15965).
4. (2S,4S)-4-Hydroxy-2,3,4,5-tetrahydrodipicolinate => 2,3,4,5-Tetrahydrodipicolinate. 2,3,4,5-Tetrahydrodipicolinate + NAD+ + H2O <=> (2S,4S)-4-Hydroxy-2,3,4,5-tetrahydrodipicolinate + NADH + H+ (R04198, EC 1.17.1.8). Catalysed by 4-hydroxy-tetrahydrodipicolinate reductase: dapB (ACQCPR_07870). Alternatively: 2,3,4,5-Tetrahydrodipicolinate + NADP+ + H2O <=> (2S,4S)-4-Hydroxy-2,3,4,5-tetrahydrodipicolinate + NADPH + H+ (R04199, EC 1.17.1.8). Catalysed by 4-hydroxy-tetrahydrodipicolinate reductase: dapB.
5. 2,3,4,5-Tetrahydrodipicolinate => N-Acetyl-L-2-amino-6-oxopimelate. 2,3,4,5-Tetrahydrodipicolinate + Acetyl-CoA + H2O <=> N-Acetyl-L-2-amino-6-oxopimelate + CoA (R04364, EC 2.3.1.89). Catalysed by tetrahydrodipicolinate N-acetyltransferase: dapD (ACQCPR_18160).
6. N-Acetyl-L-2-amino-6-oxopimelate => N6-Acetyl-LL-2,6-diaminoheptanedioate. N6-Acetyl-LL-2,6-diaminoheptanedioate + 2-Oxoglutarate <=> N-Acetyl-L-2-amino-6-oxopimelate + L-Glutamate (R04467, EC 2.6.1.-). Catalysed by aminotransferase: ACQCPR_04575.
7. N6-Acetyl-LL-2,6-diaminoheptanedioate <=> LL-2,6-Diaminoheptanedioate. N6-Acetyl-LL-2,6-diaminoheptanedioate + H2O <=> Acetate + LL-2,6-Diaminoheptanedioate (R02733, EC 3.5.1.47). Catalysed by N-acetyldiaminopimelate deacetylase: ACQCPR_18155.
8. LL-2,6-Diaminoheptanedioate <=> meso-2,6-Diaminoheptanedioate (R02735, EC 5.1.1.7). Catalysed by diaminopimelate epimerase: dapF (ACQCPR_15615).
9. meso-2,6-Diaminoheptanedioate => L-Lysine. meso-2,6-Diaminoheptanedioate <=> L-Lysine + CO2 (R00451, EC 4.1.1.20). Catalysed by diaminopimelate decarboxylase: lysA (ACQCPR_07575).

## Reaction sequence 2 (genes listed for only part of it)
1. L-Aspartate => 4-Phospho-L-aspartate. Reaction R00480 (ACQCPR_05875, ACQCPR_11950, ACQCPR_15545), as in step 1 of reaction sequence 1.
2. 4-Phospho-L-aspartate => L-Aspartate 4-semialdehyde. Reaction R02291 (ACQCPR_06740), as in step 2 of reaction sequence 1.
3. L-Aspartate 4-semialdehyde => (2S,4S)-4-Hydroxy-2,3,4,5-tetrahydrodipicolinate. Reaction R10147 (dapA), as in step 3 of reaction sequence 1.
4. (2S,4S)-4-Hydroxy-2,3,4,5-tetrahydrodipicolinate => 2,3,4,5-Tetrahydrodipicolinate. Reaction R04198 (dapB), as in step 4 of reaction sequence 1. Alternatively: Reaction R04199 (dapB), as in step 4 of reaction sequence 1.
5. 2,3,4,5-Tetrahydrodipicolinate => N-Succinyl-2-L-amino-6-oxoheptanedioate. Reaction R04365. No gene is listed for this step.
6. N-Succinyl-2-L-amino-6-oxoheptanedioate <=> N-Succinyl-LL-2,6-diaminoheptanedioate. N-Succinyl-LL-2,6-diaminoheptanedioate + 2-Oxoglutarate <=> N-Succinyl-2-L-amino-6-oxoheptanedioate + L-Glutamate (R04475, EC 2.6.1.17). Catalysed by acetylornithine/N-succinyldiaminopimelate aminotransferase: ACQCPR_03735.
7. N-Succinyl-LL-2,6-diaminoheptanedioate => LL-2,6-Diaminoheptanedioate. N-Succinyl-LL-2,6-diaminoheptanedioate + H2O <=> Succinate + LL-2,6-Diaminoheptanedioate (R02734, EC 3.5.1.18). Catalysed by succinyl-diaminopimelate desuccinylase: pepV (ACQCPR_12630), ACQCPR_15490.
8. LL-2,6-Diaminoheptanedioate <=> meso-2,6-Diaminoheptanedioate. Reaction R02735 (dapF), as in step 8 of reaction sequence 1.
9. meso-2,6-Diaminoheptanedioate => L-Lysine. Reaction R00451 (lysA), as in step 9 of reaction sequence 1.

## Further reactions
  2,3,4,5-Tetrahydrodipicolinate <=> LL-2,6-Diaminoheptanedioate. LL-2,6-Diaminoheptanedioate + 2-Oxoglutarate <=> 2,3,4,5-Tetrahydrodipicolinate + L-Glutamate + H2O (R07613, EC 2.6.1.83). Catalysed by LL-diaminopimelate aminotransferase: ACQCPR_18380.
  meso-2,6-Diaminoheptanedioate => UDP-N-acetylmuramoyl-L-alanyl-gamma-D-glutamyl-meso-2,6-diaminopimelate. ATP + UDP-N-acetylmuramoyl-L-alanyl-D-glutamate + meso-2,6-Diaminoheptanedioate <=> ADP + Orthophosphate + UDP-N-acetylmuramoyl-L-alanyl-gamma-D-glutamyl-meso-2,6-diaminopimelate (R02788, EC 6.3.2.13). Catalysed by UDP-N-acetylmuramoyl-L-alanyl-D-glutamate--2,6-diaminopimelate ligase: ACQCPR_05880, ACQCPR_09815, ACQCPR_19380.
  UDP-N-acetylmuramoyl-L-alanyl-gamma-D-glutamyl-meso-2,6-diaminopimelate => UDP-N-acetylmuramoyl-L-alanyl-D-glutamyl-6-carboxy-L-lysyl-D-alanyl-D-alanine. ATP + UDP-N-acetylmuramoyl-L-alanyl-gamma-D-glutamyl-meso-2,6-diaminopimelate + D-Alanyl-D-alanine <=> ADP + Orthophosphate + UDP-N-acetylmuramoyl-L-alanyl-D-glutamyl-6-carboxy-L-lysyl-D-alanyl-D-alanine (R04617, EC 6.3.2.10). Catalysed by UDP-N-acetylmuramoyl-tripeptide--D-alanyl-D-alanine ligase: ACQCPR_17390, ACQCPR_18325, ACQCPR_18340, ACQCPR_18350.
  L-Homoserine <=> L-Aspartate 4-semialdehyde. L-Homoserine + NAD+ <=> L-Aspartate 4-semialdehyde + NADH + H+ (R01773, EC 1.1.1.3). Catalysed by homoserine dehydrogenase: ACQCPR_01180.
  L-Homoserine <=> L-Aspartate 4-semialdehyde. L-Homoserine + NADP+ <=> L-Aspartate 4-semialdehyde + NADPH + H+ (R01775, EC 1.1.1.3). Catalysed by homoserine dehydrogenase: ACQCPR_01180.

This pathway is Lysine biosynthesis - Psychrobacillus psychrodurans.
KEGG pathway ppsn00300
Class: Metabolism > Amino acid metabolism

## Modules complete in this genome
  Lysine biosynthesis, DAP aminotransferase pathway, aspartate => lysine (M00527)
  Lysine biosynthesis, acetyl-DAP pathway, aspartate => lysine (M00525)
